Path2Models BMID000000142014: Sulfur metabolism
Organism: Caldicellulosiruptor obsidiansis (strain ATCC BAA-2073 / strain OB47)
2 reactions and 5 genes.
The model assigns no subsystems; reactions are grouped by the KEGG pathway of their KEGG reaction, so a group may be only a fragment of its pathway. Arrows are two-way because the pipeline did not curate directions.

1. O3-acetyl-L-serine:hydrogen-sulfide 2-amino-2-carboxyethyltransferase, EC 2.5.1.47, 2.5.1.49, 2.5.1.65, 4.2.99.8
   acetate + L-cysteine zwitterion ⇌ O-acetyl-L-serine zwitterion + hydrogen sulfide  (intracellular)
   Genes: COB47_0967 or MetaCyc_GH1S_993_MONOMER or MetaCyc_GH1S_1446_MONOMER
   KEGG R00897

2. acetyl-CoA:L-serine O-acetyltransferase, EC 2.3.1.30
   CoA + O-acetyl-L-serine zwitterion ⇌ acetyl-CoA(4-) + L-serine  (intracellular)
   Genes: COB47_2027 or MetaCyc_GH1S_2076_MONOMER
   KEGG R00586

Genes: COB47_0967, MetaCyc_GH1S_993_MONOMER, MetaCyc_GH1S_1446_MONOMER, COB47_2027, MetaCyc_GH1S_2076_MONOMER